Pathway: Quorum sensing - Clostridium asparagiforme
KEGG pathway casp02024
Organism: Clostridium asparagiforme (Prokaryotes > Bacteria > Clostridia > Enterocloster)
Genes are placed on KEGG's reference pathway by orthology. The organism may not use every step.
Class: Cellular Processes > Cellular community - prokaryotes

## Interactions and regulation (reference wiring, genes placed by orthology)
* NQ535_26430 [luxS] is linked to R-THMF (relation type not given).

## Genes
* NQ535_26430: S-ribosylhomocysteine lyase [K07173; EC 4.4.1.21]
* NQ535_01890: anthranilate synthase component I family protein [K01657; EC 4.1.3.27]
* NQ535_08830: 3-deoxy-7-phosphoheptulonate synthase [K01626; EC 2.5.1.54]
* NQ535_25455: response regulator transcription factor [K07667]
* NQ535_27310: response regulator transcription factor [K07667]
* NQ535_08090: response regulator transcription factor [K07667]
* NQ535_00045: extracellular solute-binding protein [K02055]
* NQ535_03320: ABC transporter substrate-binding protein [K02055]
* NQ535_00035: ABC transporter permease [K02053]
* NQ535_00030: ABC transporter permease [K02054]
* NQ535_03325: ABC transporter permease [K02054]
* NQ535_00040: ABC transporter ATP-binding protein [K02052]
* NQ535_03335: ABC transporter ATP-binding protein [K02052]
* NQ535_27695: branched-chain amino acid ABC transporter permease [K01997]
* NQ535_13330: branched-chain amino acid ABC transporter permease [K01997]
* NQ535_14705: branched-chain amino acid ABC transporter permease [K01997]
* NQ535_02700: branched-chain amino acid ABC transporter permease [K01998]
* NQ535_13335: branched-chain amino acid ABC transporter permease [K01998]
* NQ535_14710: branched-chain amino acid ABC transporter permease [K01998]
* NQ535_17040: ABC transporter ATP-binding protein [K01995]
* NQ535_01225: ABC transporter ATP-binding protein [K01995]
* NQ535_01630: ABC transporter ATP-binding protein [K01995]
* NQ535_02705: ABC transporter ATP-binding protein [K01995]
* NQ535_27685: ABC transporter ATP-binding protein [K01995]
* NQ535_13340: ABC transporter ATP-binding protein [K01995]
* NQ535_14715: ABC transporter ATP-binding protein [K01995]
* NQ535_17035: ABC transporter ATP-binding protein [K01996]
* NQ535_01230: ABC transporter ATP-binding protein [K01996]
* NQ535_01635: ABC transporter ATP-binding protein [K01996]
* NQ535_02710: ABC transporter ATP-binding protein [K01996]
* NQ535_27680: ABC transporter ATP-binding protein [K01996]
* NQ535_13345: ABC transporter ATP-binding protein [K01996]
* NQ535_14720: ABC transporter ATP-binding protein [K01996]
* NQ535_14200: Crp/Fnr family transcriptional regulator [K10914]
* NQ535_18805: peptide ABC transporter substrate-binding protein [K15580]
* NQ535_18800: ABC transporter permease [K15581]
* NQ535_01470: ABC transporter permease [K15581]
* NQ535_04980: ABC transporter permease [K15581]
* NQ535_18795: ABC transporter permease [K15582]
* NQ535_01475: ABC transporter permease [K15582]
* NQ535_04985: ABC transporter permease [K15582]
* NQ535_18790: ABC transporter ATP-binding protein [K15583]
* NQ535_01480: ABC transporter ATP-binding protein [K15583]
* NQ535_04990: ABC transporter ATP-binding protein [K15583]
* NQ535_18785: ATP-binding cassette domain-containing protein [K10823]
* NQ535_01405: ABC transporter ATP-binding protein [K10823]
* NQ535_01485: dipeptide ABC transporter ATP-binding protein [K10823]
* NQ535_04995: ATP-binding cassette domain-containing protein [K10823]
* NQ535_17180: ABC transporter permease [K02033]
* NQ535_25350: ABC transporter permease [K02033]
* NQ535_00255: ABC transporter permease [K02033]
* NQ535_01325: ABC transporter permease [K02033]
* NQ535_01385: ABC transporter permease [K02033]
* NQ535_03100: ABC transporter permease [K02033]
* NQ535_05720: ABC transporter permease [K02033]
* NQ535_06715: ABC transporter permease [K02033]
* NQ535_07000: ABC transporter permease [K02033]
* NQ535_17175: ABC transporter permease [K02034]
* NQ535_25345: ABC transporter permease [K02034]
* NQ535_00260: ABC transporter permease [K02034]
* NQ535_01330: ABC transporter permease [K02034]
* NQ535_01390: ABC transporter permease [K02034]
* NQ535_03105: ABC transporter permease [K02034]
* NQ535_05725: ABC transporter permease [K02034]
* NQ535_06720: ABC transporter permease [K02034]
* NQ535_07005: ABC transporter permease [K02034]
* NQ535_09205: ABC transporter permease [K02034]
* NQ535_17170: ABC transporter ATP-binding protein [K02031]
* NQ535_17595: ABC transporter ATP-binding protein [K02031]
* NQ535_25360: ABC transporter ATP-binding protein [K02031]
* NQ535_00265: ABC transporter ATP-binding protein [K02031]
* NQ535_01335: ABC transporter ATP-binding protein [K02031]
* NQ535_01400: ABC transporter ATP-binding protein [K02031]
* NQ535_03110: ABC transporter ATP-binding protein [K02031]
* NQ535_05730: ABC transporter ATP-binding protein [K02031]
* NQ535_06725: ABC transporter ATP-binding protein [K02031]
* NQ535_07010: ABC transporter ATP-binding protein [K02031]
* NQ535_09215: ABC transporter ATP-binding protein [K02031]
* NQ535_17165: ABC transporter ATP-binding protein [K02032]
* NQ535_17590: ATP-binding cassette domain-containing protein [K02032]
* NQ535_25355: ABC transporter ATP-binding protein [K02032]
* NQ535_00270: ATP-binding cassette domain-containing protein [K02032]
* NQ535_01340: dipeptide ABC transporter ATP-binding protein [K02032]
* NQ535_03115: ABC transporter ATP-binding protein [K02032]
* NQ535_06730: ATP-binding cassette domain-containing protein [K02032]
* NQ535_07015: ATP-binding cassette domain-containing protein [K02032]
* NQ535_09220: ATP-binding cassette domain-containing protein [K02032]
* secY (NQ535_24435): preprotein translocase subunit SecY [K03076]
* yajC (NQ535_24595): preprotein translocase subunit YajC [K03210]
* secA (NQ535_24260): preprotein translocase subunit SecA [K03070; EC 7.4.2.8]
* ftsY (NQ535_15685): signal recognition particle-docking protein FtsY [K03110]
* ffh (NQ535_15755): signal recognition particle protein [K03106; EC 3.6.5.4]
* spo0A (NQ535_21040): sporulation transcription factor Spo0A [K07699]
